# Ubiquinone and other terpenoid-quinone biosynthesis - Brucella abortus 2308
KEGG pathway bmf00130
Organism: Brucella abortus 2308 (Prokaryotes > Bacteria > Alphaproteobacteria > Brucella)
Derived from the reference map by orthology, which does not show that the pathway is active here.
Class: Metabolism > Metabolism of cofactors and vitamins

Ubiquinone biosynthesis, prokaryotes, chorismate (+ polyprenyl-PP) => ubiquinol (module M00117, partly present)
Step 1: Chorismate <=> 4-Hydroxybenzoate. Reaction R01302. No gene is listed for this step.
Step 2: 4-Hydroxybenzoate + all-trans-Polyprenyl diphosphate => 4-Hydroxy-3-polyprenylbenzoate. all-trans-Polyprenyl diphosphate + 4-Hydroxybenzoate <=> 4-Hydroxy-3-polyprenylbenzoate + Diphosphate (R05000, EC 2.5.1.39). Catalysed by 4-hydroxybenzoate polyprenyltransferase: BAB1_0443.
Step 3: 4-Hydroxy-3-polyprenylbenzoate => 2-Polyprenylphenol. 2-Polyprenylphenol + CO2 <=> 4-Hydroxy-3-polyprenylbenzoate (R04985, EC 4.1.1.98). Catalysed by flavin prenyltransferase: BAB2_0910.
Step 4: 2-Polyprenylphenol => 2-Polyprenyl-6-hydroxyphenol. Reaction R08768. No gene is listed for this step.
Step 5: 2-Polyprenyl-6-hydroxyphenol => 2-Polyprenyl-6-methoxyphenol. 2-Polyprenyl-6-hydroxyphenol + S-Adenosyl-L-methionine <=> 2-Polyprenyl-6-methoxyphenol + S-Adenosyl-L-homocysteine (R08769, EC 2.1.1.222). Catalysed by 2-polyprenyl-6-hydroxyphenyl methylase / 3-demethylubiquinone-9 3-methyltransferase: ubiG (BAB1_1875).
Step 6: 2-Polyprenyl-6-methoxyphenol => 2-Methoxy-6-all-trans-polyprenyl-1,4-benzoquinol. 2-Polyprenyl-6-methoxyphenol + Oxygen <=> 2-Methoxy-6-all-trans-polyprenyl-1,4-benzoquinol + H2O (R12658, EC 1.14.13.-). Catalysed by 2-octaprenyl-6-methoxyphenol hydroxylase: BAB1_1898, ubiH (BAB2_0667).
Step 7: 2-Methoxy-6-all-trans-polyprenyl-1,4-benzoquinol => 5-Methoxy-2-methyl-3-(all-trans-polyprenyl)benzene-1,4-diol. S-Adenosyl-L-methionine + 2-Methoxy-6-all-trans-polyprenyl-1,4-benzoquinol <=> S-Adenosyl-L-homocysteine + 5-Methoxy-2-methyl-3-(all-trans-polyprenyl)benzene-1,4-diol (R09737, EC 2.1.1.201). Catalysed by demethylmenaquinone methyltransferase / 2-methoxy-6-polyprenyl-1,4-benzoquinol methylase: BAB2_1026.
Step 8: 5-Methoxy-2-methyl-3-(all-trans-polyprenyl)benzene-1,4-diol => 3-Demethylubiquinol. Reaction R12067. No gene is listed for this step.
Step 9: 3-Demethylubiquinol => Ubiquinol. S-Adenosyl-L-methionine + 3-Demethylubiquinol <=> S-Adenosyl-L-homocysteine + Ubiquinol (R12657, EC 2.1.1.64). Catalysed by 2-polyprenyl-6-hydroxyphenyl methylase / 3-demethylubiquinone-9 3-methyltransferase: ubiG.

Further reactions
Chorismate <=> Isochorismate (R01717, EC 5.4.4.2). Catalysed by isochorismate synthase: BAB2_0015.
Demethylmenaquinol => Menaquinol. Demethylmenaquinol + S-Adenosyl-L-methionine <=> Menaquinol + S-Adenosyl-L-homocysteine (R09736, EC 2.1.1.163). Catalysed by demethylmenaquinone methyltransferase / 2-methoxy-6-polyprenyl-1,4-benzoquinol methylase: BAB2_1026.
Phylloquinone => Phylloquinol. Phylloquinone + NADH + H+ <=> Phylloquinol + NAD+ (R03816, EC 1.6.5.2). Catalysed by NAD(P)H dehydrogenase (quinone): BAB1_1070.
Menaquinone => Menaquinol. Menaquinone + H+ + NADH <=> Menaquinol + NAD+ (R02964, EC 1.6.5.2). Catalysed by NAD(P)H dehydrogenase (quinone): BAB1_1070.
2-Polyprenyl-6-methoxyphenol + Oxygen <=> 2-Polyprenyl-6-methoxy-1,4-benzoquinone + H2O (R08773, EC 1.14.13.-). Catalysed by 2-octaprenyl-6-methoxyphenol hydroxylase: BAB1_1898, ubiH.
2-Polyprenyl-6-methoxy-1,4-benzoquinone + S-Adenosyl-L-methionine <=> 2-Polyprenyl-3-methyl-6-methoxy-1,4-benzoquinone + S-Adenosyl-L-homocysteine (R08774). Catalysed by demethylmenaquinone methyltransferase / 2-methoxy-6-polyprenyl-1,4-benzoquinol methylase: BAB2_1026.
